One subsystem of KBase model GCF_000195915.1, a genome-scale metabolic model of Thermoplasma acidophilum DSM 1728: 12 reactions and 14 genes.
The model file names no subsystems; reactions are grouped by the subsystem or pathway that their identifiers have in BiGG, VMH, KEGG or MetaCyc, so a group may be only a fragment of its pathway.

1. (S)-1-pyrroline-5-carboxylate:NAD+ oxidoreductase, EC 1.5.1.12
   2 H2O + NAD + 1-Pyrroline-5-carboxylate ⇌ NADH + L-Glutamate + H+  (cytosol)
   Genes: TA_RS03110
   KEGG R00707

2. L-glutamine:D-fructose-6-phosphate isomerase (deaminating), EC 2.6.1.16
   L-Glutamine + D-fructose-6-phosphate ⇌ L-Glutamate + D-Glucosamine phosphate  (cytosol)
   Genes: TA_RS02495
   KEGG R00768

3. L-Glutamate:NAD+ oxidoreductase (deaminating), EC 1.4.1.2, 1.4.1.3, 1.4.1.4
   H2O + NAD + L-Glutamate ⇌ NADH + NH3 + 2-Oxoglutarate + H+  (cytosol)
   Genes: TA_RS03985 and TA_RS03270
   KEGG R00243

4. L-Glutamate:NADP+ oxidoreductase (deaminating), EC 1.4.1.3, 1.4.1.4
   H2O + NADP + L-Glutamate ⇌ NADPH + NH3 + 2-Oxoglutarate + H+  (cytosol)
   Genes: TA_RS03985 and TA_RS03270
   KEGG R00248

5. L-Aspartate:2-oxoglutarate aminotransferase, EC 2.6.1.1
   2-Oxoglutarate + L-Aspartate ⇌ L-Glutamate + Oxaloacetate  (cytosol)
   Genes: TA_RS00115 and TA_RS05580 and TA_RS03930 and TA_RS02735
   KEGG R00355

6. L-Glutamate:ammonia ligase (ADP-forming), EC 6.3.1.2
   ATP + NH3 + L-Glutamate → ADP + Phosphate + L-Glutamine + H+  (cytosol)
   Genes: TA_RS07755
   KEGG R00253

7. L-aspartate:L-glutamine amido-ligase (AMP-forming), EC 6.3.5.4
   H2O + ATP + L-Aspartate + L-Glutamine → PPi + AMP + L-Glutamate + 2 H+ + L-Asparagine  (cytosol)
   Genes: TA_RS01625
   KEGG R00578

8. L-Alanine:2-oxoglutarate aminotransferase, EC 2.6.1.2
   Pyruvate + L-Glutamate → 2-Oxoglutarate + L-Alanine  (cytosol)
   KEGG R00258

9. L-Asparagine amidohydrolase, EC 3.5.1.1, 3.5.1.38
   H2O + L-Asparagine → NH3 + L-Aspartate  (cytosol)
   Genes: TA_RS01750
   KEGG R00485

10. L-Citrulline:L-aspartate ligase (AMP-forming), EC 6.3.4.5
   ATP + L-Aspartate + Citrulline ⇌ PPi + AMP + 2 H+ + L-Argininosuccinate  (cytosol)
   Genes: TA_RS03355
   KEGG R01954

11. 2-(Nomega-L-arginino)succinate arginine-lyase (fumarate-forming), EC 4.3.2.1
   L-Argininosuccinate ⇌ L-Arginine + Fumarate  (cytosol)
   Genes: TA_RS03350
   KEGG R01086

12. L-Aspartate ammonia-lyase, EC 3.5.1.38, 4.3.1.1
   L-Aspartate ⇌ NH3 + Fumarate  (cytosol)
   Genes: TA_RS01325
   KEGG R00490

Genes: TA_RS01625, TA_RS03350, TA_RS02495, TA_RS03110, TA_RS03985, TA_RS03270, TA_RS07755, TA_RS00115, TA_RS05580, TA_RS03930, TA_RS02735, TA_RS03355, TA_RS01750, TA_RS01325

Subsystem: Alanine, aspartate and glutamate metabolism